Organism: Dioscorea dumetorum
Source: MapMan bin assignment (PLAZA 5.0)

Factor (2):
DDU049G0237, DDU374G0013

Subgroup 2 (3):
DDU002G0637, DDU469G0085, DDU751G0005

Subgroup 3 (3):
DDU215G0015, DDU315G0021, DDU407G0105

Subgroup 4 (2):
DDU613G0465, DDU693G0226

Subgroup 5 (2):
DDU287G0007, DDU469G0182

MapMan bin: RNA processing > pre-mRNA splicing > U2-type-intron-specific major spliceosome > U1 small nuclear ribonucleoprotein particle (snRNP) > accessory protein activities
Identifier: 16.2.1.1.5
Parent bin: RNA processing > pre-mRNA splicing > U2-type-intron-specific major spliceosome > U1 small nuclear ribonucleoprotein particle (snRNP)
Child terms with annotated genes: RNA processing > pre-mRNA splicing > U2-type-intron-specific major spliceosome > U1 small nuclear ribonucleoprotein particle (snRNP) > accessory protein activities > pre-mRNA splicing factor (RBM25) (2); RNA processing > pre-mRNA splicing > U2-type-intron-specific major spliceosome > U1 small nuclear ribonucleoprotein particle (snRNP) > accessory protein activities > pre-mRNA-processing protein (LUC7) (3); RNA processing > pre-mRNA splicing > U2-type-intron-specific major spliceosome > U1 small nuclear ribonucleoprotein particle (snRNP) > accessory protein activities > pre-mRNA-processing protein (PRP39) (3); RNA processing > pre-mRNA splicing > U2-type-intron-specific major spliceosome > U1 small nuclear ribonucleoprotein particle (snRNP) > accessory protein activities > pre-mRNA-processing protein (PRP40A/B) (2); RNA processing > pre-mRNA splicing > U2-type-intron-specific major spliceosome > U1 small nuclear ribonucleoprotein particle (snRNP) > accessory protein activities > pre-mRNA-processing protein (PRP40C) (2)
